Organism: Beta vulgaris
Source: MapMan bin assignment (PLAZA 5.0)

Genes assigned to this bin (1):
- EL10Ac7g18127

MapMan bin: Solute transport > primary active transport > VHP PPase family > proton-translocating pyrophosphatase (VHP2)
Identifier: 24.1.4.2
Parent bin: Solute transport > primary active transport > VHP PPase family
